AGORA2 Arcobacter butzleri ED 1: Inositol phosphate metabolism
Organism: Arcobacter butzleri ED 1
6 reactions and 5 genes.

reaction | equation | compartment | EC | gene rule | PMID
MI145PK: Inositol-1, 4, 5-Trisphosphate 3-Kinase | ATP + 1D-myo-inositol 1,4,5-trisphosphate(6-) → ADP + H+ + 1D-myo-inositol 1,3,4,5-tetrakisphosphate(8-) | cytosol | - | WP_014468796.1 or ABED_RS05935 | -
MI1PP: Myo-Inositol 1-Phosphatase | H2O + 1D-myo-inositol 1-phosphate(2-) → myo-inositol + phosphate | cytosol | 3.1.3.25 | ABED_RS02130 | -
MI3PP: Myo-Inositol 3-Phosphatase | H2O + 1D-myo-inositol 3-phosphate(2-) → myo-inositol + phosphate | cytosol | 3.1.3.25 | ABED_RS02130 | -
MI4PP: Myo-Inositol 4-Phosphatase | H2O + 1D-myo-inositol 4-phosphate(2-) → myo-inositol + phosphate | cytosol | 3.1.3.25 | ABED_RS02130 | -
MINOHPPH: myo-Inositol-hexakisphosphate 6-phosphohydrolase | H2O + myo-inositol hexakisphosphate(12-) ⇌ myo-inositol 1,3,4,5,6-pentakisphosphate(10-) + phosphate | cytosol | - | ABED_RS01075 | -
PMIPPT: ATP:1-phosphatidyl-1D-myo-inositol-4-phosphate 5-phosphotransferase | ATP + 1-phosphatidyl-1D-myo-inositol 4-phosphate(3-) ⇌ ADP + H+ + phosphatidylinositol 4,5-bisphosphate | cytosol | - | WP_012012212.1 | -

Genes: WP_014468796.1, ABED_RS05935, ABED_RS02130, ABED_RS01075, WP_012012212.1